Purine catabolism in Peptoniphilus duerdenii ATCC BAA 1640
Subsystem of AGORA2 Peptoniphilus duerdenii ATCC BAA 1640, a genome-scale metabolic model of Peptoniphilus duerdenii ATCC BAA 1640, version 2.01. It holds 9 reactions and 9 genes.
Reactions are grouped by the subsystem they have in other AGORA2 strains.

reaction | equation | compartment | EC | gene rule | PMID
5aizc decarboxylase | 5-amino-1-(5-phospho-D-ribosyl)imidazole-4-carboxylate + H+ -> 5-amino-1-(5-phospho-D-ribosyl)imidazole + CO2 | cytoplasm | 4.1.1.21 | (HMPREF9225_RS05190 and unknown gene) or HMPREF9225_RS05190 | -
adenosine hydrolase | Adenosine + H2O -> Adenine + D-ribose | cytoplasm | 3.2.2.8 | HMPREF9225_RS04870 | -
Purine-Nucleoside Phosphorylase (Deoxyadenosine) | 2-deoxyadenosine + phosphate <-> 2-Deoxy-D-ribose 1-phosphate + Adenine | cytoplasm | 2.4.2.1 | HMPREF9225_RS08330 or HMPREF9225_RS07265 or HMPREF9225_RS03730 | -
Purine-Nucleoside Phosphorylase (Deoxyguanosine) | Deoxyguanosine + phosphate <-> 2-Deoxy-D-ribose 1-phosphate + Guanine | cytoplasm | 2.4.2.1, 2.4.2.4 | HMPREF9225_RS03730 or HMPREF9225_RS08330 or HMPREF9225_RS07265 | -
Purine-Nucleoside Phosphorylase (Deoxyinosine) | Deoxyinosine + phosphate <-> 2-Deoxy-D-ribose 1-phosphate + Hypoxanthine | cytoplasm | 2.4.2.1, 2.4.2.4 | HMPREF9225_RS07265 or HMPREF9225_RS08330 or HMPREF9225_RS03730 | -
Purine-Nucleoside Phosphorylase (Inosine) | Inosine + phosphate <-> Hypoxanthine + alpha-D-Ribose 1-phosphate | cytoplasm | 2.4.2.1, 2.4.2.15 | HMPREF9225_RS03730 or HMPREF9225_RS07265 or HMPREF9225_RS08330 | -
Purine-Nucleoside Phosphorylase (Guanosine) | Guanosine + phosphate <-> Guanine + alpha-D-Ribose 1-phosphate | cytoplasm | 2.4.2.1, 2.4.2.15 | HMPREF9225_RS08330 or HMPREF9225_RS07265 or HMPREF9225_RS03730 | -
5-Nucleotidase (IMP) | H2O + IMP -> Inosine + phosphate | cytoplasm | 3.1.3.5, 3.1.3.99 | HMPREF9225_RS00500 | -
Xanthine phosphoribosyltransferase, reversible | Diphosphate + Xanthosine 5-phosphate <-> 5-Phospho-alpha-D-ribose 1-diphosphate + Xanthine | cytoplasm | 2.4.2.22, 2.4.2.8 | HMPREF9225_RS06835 or HMPREF9225_RS09185 or HMPREF9225_RS05425 | -